# Pyrimidine metabolism - Fibrobacter succinogenes
KEGG pathway fsc00240
Organism: Fibrobacter succinogenes (Prokaryotes > Bacteria > Fibrobacterota > Fibrobacter)
Derived from the reference map by orthology, which does not show that the pathway is active here.
Class: Metabolism > Nucleotide metabolism

Pyrimidine ribonucleotide biosynthesis, UMP => UDP/UTP,CDP/CTP (module M00052, complete in this genome):
1) UMP <=> UDP. ATP + UMP <=> ADP + UDP (R00158, EC 2.7.4.22). Catalysed by uridylate kinase: pyrH (FSU_2350).
2) UDP <=> UTP. ATP + UDP <=> ADP + UTP (R00156, EC 2.7.4.6). Catalysed by nucleoside-diphosphate kinase: ndk (FSU_3059).
3) UTP => CTP. ATP + UTP + Ammonia <=> ADP + Orthophosphate + CTP (R00571, EC 6.3.4.2). Catalysed by CTP synthase: pyrG (FSU_2325). Alternatively: ATP + UTP + L-Glutamine + H2O <=> ADP + Orthophosphate + CTP + L-Glutamate (R00573, EC 6.3.4.2). Catalysed by CTP synthase: pyrG.
4) CTP <=> CDP. ATP + CDP <=> ADP + CTP (R00570, EC 2.7.4.6). Catalysed by nucleoside-diphosphate kinase: ndk.

De novo pyrimidine biosynthesis, glutamine (+ PRPP) => UMP (module M00051, partly present):
1) L-Glutamine => Carbamoyl phosphate. 2 ATP + L-Glutamine + HCO3- + H2O <=> 2 ADP + Orthophosphate + L-Glutamate + Carbamoyl phosphate (R00575, EC 6.3.5.5). Catalysed by carbamoyl-phosphate synthase large subunit: carB_2 (FSU_1279), carB_1 (FSU_0201); carbamoyl-phosphate synthase small subunit: carA (FSU_0200).
2) Carbamoyl phosphate => N-Carbamoyl-L-aspartate. Carbamoyl phosphate + L-Aspartate <=> Orthophosphate + N-Carbamoyl-L-aspartate (R01397, EC 2.1.3.2). Catalysed by aspartate carbamoyltransferase catalytic subunit: pyrB (FSU_0665).
3) N-Carbamoyl-L-aspartate <=> (S)-Dihydroorotate. (S)-Dihydroorotate + H2O <=> N-Carbamoyl-L-aspartate (R01993, EC 3.5.2.3). Catalysed by dihydroorotase: FSU_0664.
4) (S)-Dihydroorotate <=> Orotate. (S)-Dihydroorotate + Quinone <=> Orotate + Hydroquinone (R01868, EC 1.3.5.2). Catalysed by dihydroorotate dehydrogenase: FSU_0506.
5) Orotate + 5-Phospho-alpha-D-ribose 1-diphosphate <=> Orotidine 5'-phosphate. Orotidine 5'-phosphate + Diphosphate <=> Orotate + 5-Phospho-alpha-D-ribose 1-diphosphate (R01870, EC 2.4.2.10). Catalysed by orotate phosphoribosyltransferase: pyrE (FSU_0884).
6) Orotidine 5'-phosphate => UMP. Orotidine 5'-phosphate <=> UMP + CO2 (R00965, EC 4.1.1.23). Catalysed by orotidine-5'-phosphate decarboxylase: pyrF (FSU_2138).

Pyrimidine deoxyribonucleotide biosynthesis, UDP => dTTP (module M00938, partly present):
1) UDP => dUDP. Reaction R02018. No gene is listed for this step.
2) dUDP <=> dUTP. ATP + dUDP <=> ADP + dUTP (R02331, EC 2.7.4.6). Catalysed by nucleoside-diphosphate kinase: ndk.
3) dUTP => dUMP. dUTP + H2O <=> dUMP + Diphosphate (R02100, EC 3.6.1.23). Catalysed by dUTP diphosphatase: dut (FSU_0400).
4) dUMP => dTMP. dUMP + 5,10-Methylenetetrahydrofolate <=> Dihydrofolate + dTMP (R02101, EC 2.1.1.45). Catalysed by thymidylate synthase: thyA (FSU_3079).
5) dTMP => dTDP. ATP + dTMP <=> ADP + dTDP (R02094, EC 2.7.4.9). Catalysed by dTMP kinase: tmk (FSU_1935).
6) dTDP <=> dTTP. ATP + dTDP <=> ADP + dTTP (R02093, EC 2.7.4.6). Catalysed by nucleoside-diphosphate kinase: ndk.

Further reactions:
Uracil => UMP. UMP + Diphosphate <=> Uracil + 5-Phospho-alpha-D-ribose 1-diphosphate (R00966, EC 2.4.2.9). Catalysed by pyrimidine operon attenuation protein / uracil phosphoribosyltransferase: pyrR (FSU_0666).
UMP => Uridine. UMP + H2O <=> Uridine + Orthophosphate (R00963, EC 3.1.3.5). Catalysed by 5'/3'-nucleotidase: surE (FSU_0779); 5'-nucleotidase / UDP-sugar diphosphatase: FSU_0109.
dUMP => dUDP. ATP + dUMP <=> ADP + dUDP (R02098, EC 2.7.4.9). Catalysed by dTMP kinase: tmk.
dUMP => Deoxyuridine. dUMP + H2O <=> Deoxyuridine + Orthophosphate (R02102, EC 3.1.3.5). Catalysed by 5'/3'-nucleotidase: surE; 5'-nucleotidase / UDP-sugar diphosphatase: FSU_0109.
dTMP => Thymidine. dTMP + H2O <=> Thymidine + Orthophosphate (R01569, EC 3.1.3.5). Catalysed by 5'/3'-nucleotidase: surE; 5'-nucleotidase / UDP-sugar diphosphatase: FSU_0109.
dTTP => dTMP. dTTP + H2O <=> dTMP + Diphosphate (R11323, EC 3.6.1.-). Catalysed by nucleoside triphosphate pyrophosphatase: maf (FSU_3095).
UTP => UMP. UTP + H2O <=> UMP + Diphosphate (R00662, EC 3.6.1.-). Catalysed by nucleoside triphosphate pyrophosphatase: maf.
UTP => dUTP. UTP + Formate <=> dUTP + CO2 + H2O (R11635, EC 1.1.98.6). Catalysed by ribonucleoside-triphosphate reductase (formate): nrdD (FSU_0489).
CTP => CMP. CTP + H2O <=> CMP + Diphosphate (R00515, EC 3.6.1.-). Catalysed by nucleoside triphosphate pyrophosphatase: maf.
CMP => Cytidine. CMP + H2O <=> Cytidine + Orthophosphate (R00511, EC 3.1.3.5). Catalysed by 5'/3'-nucleotidase: surE; 5'-nucleotidase / UDP-sugar diphosphatase: FSU_0109.
dCDP <=> dCTP. ATP + dCDP <=> ADP + dCTP (R02326, EC 2.7.4.6). Catalysed by nucleoside-diphosphate kinase: ndk.
dCMP => dUMP. dCMP + H2O <=> dUMP + Ammonia (R01663, EC 3.5.4.12). Catalysed by dCMP deaminase: FSU_0302.
dCMP => Deoxycytidine. dCMP + H2O <=> Deoxycytidine + Orthophosphate (R01664, EC 3.1.3.5). Catalysed by 5'/3'-nucleotidase: surE; 5'-nucleotidase / UDP-sugar diphosphatase: FSU_0109.
2'-Deoxy-5-hydroxymethylcytidine-5'-diphosphate => 2'-Deoxy-5-hydroxymethylcytidine-5'-triphosphate. 2'-Deoxy-5-hydroxymethylcytidine-5'-diphosphate + ATP <=> 2'-Deoxy-5-hydroxymethylcytidine-5'-triphosphate + ADP (R00139, EC 2.7.4.6). Catalysed by nucleoside-diphosphate kinase: ndk.
CTP => dCTP. CTP + Formate <=> dCTP + CO2 + H2O (R11636, EC 1.1.98.6). Catalysed by ribonucleoside-triphosphate reductase (formate): nrdD.
3'-UMP => Uridine. 3'-UMP + H2O <=> Uridine + Orthophosphate (R01877, EC 3.1.3.6). Catalysed by 5'/3'-nucleotidase: surE.
3'-CMP => Cytidine. 3'-CMP + H2O <=> Cytidine + Orthophosphate (R02370, EC 3.1.3.6). Catalysed by 5'/3'-nucleotidase: surE.

Compounds on the reference map, across all species:
UDP; DNA; RNA; CMP; CTP; L-Glutamine; UTP; Urea; beta-Alanine; UMP; Uracil; CDP; 5-Phospho-alpha-D-ribose 1-diphosphate; Carbamoyl phosphate; Thymine; Thymidine; 3-Oxopropanoate; dCMP; Orotate; Uridine; (S)-Dihydroorotate; dTDP; dTMP; dUMP; Cytosine; Malonate; 5,6-Dihydrouracil; N-Carbamoyl-L-aspartate; dCTP; dTTP; dUTP; Cytidine; Deoxyuridine; 2-Deoxy-D-ribose 1-phosphate; dCDP; Barbiturate; Deoxycytidine; 3',5'-Cyclic CMP; 3-Hydroxypropanoate; Orotidine 5'-phosphate; Pseudouridine 5'-phosphate; (R)-3-Amino-2-methylpropanoate; dUDP; 3'-UMP; Carbamate; Pseudouridine; Methylmalonate; 2',3'-Cyclic CMP; 2',3'-Cyclic UMP; 5-Methylcytosine; 3-Ureidopropionate; 5-Hydroxymethyldeoxycytidylate; 5-Methylbarbiturate; 3'-CMP; P1,P4-Bis(5'-uridyl) tetraphosphate; 2'-Deoxy-5-hydroxymethylcytidine-5'-diphosphate; 2'-Deoxy-5-hydroxymethylcytidine-5'-triphosphate; 3-Oxo-3-ureidopropanoate; (Z)-3-Ureidoacrylate peracid; (Z)-3-Peroxyaminoacrylate; Aminoacrylate; Ureidoacrylate; 3-Oxo-3-ureidoisobutyrate; (R)-5,6-Dihydrothymine; (R)-3-Ureidoisobutyrate; 3',5'-Cyclic UMP

Modules complete in this genome:
Pyrimidine ribonucleotide biosynthesis, UMP => UDP/UTP,CDP/CTP (M00052)

Related pathways:
Pentose phosphate pathway; Arginine biosynthesis; Alanine, aspartate and glutamate metabolism; Valine, leucine and isoleucine degradation; beta-Alanine metabolism
